L-lysine degradation via saccharopine pathway in Wallemia hederae

Class: Amino-acid degradation. Proteins placed by automatic annotation (unreviewed entries).

Other members. Genes: E3P99_01772 (A0A4T0FQ71)
